# Ubiquinone and other terpenoid-quinone biosynthesis - Phycodurus eques (leafy seadragon)
KEGG pathway pee00130
Organism: Phycodurus eques (leafy seadragon) (Eukaryotes > Animals > Fishes > other Teleostei)
Genes are placed on KEGG's reference pathway by orthology. The organism may not use every step.
Class: Metabolism > Metabolism of cofactors and vitamins

## Ubiquinone biosynthesis, eukaryotes, 4-hydroxybenzoate + polyprenyl-PP => ubiquinone (module M00128, complete in this genome)
1. 4-Hydroxybenzoate + all-trans-Polyprenyl diphosphate => 4-Hydroxy-3-polyprenylbenzoate. all-trans-Polyprenyl diphosphate + 4-Hydroxybenzoate <=> 4-Hydroxy-3-polyprenylbenzoate + Diphosphate (R05000, EC 2.5.1.39). Catalysed by 4-hydroxybenzoate polyprenyltransferase: coq2 (133400104).
2. 4-Hydroxy-3-polyprenylbenzoate => 3,4-Dihydroxy-5-polyprenylbenzoate. 4-Hydroxy-3-polyprenylbenzoate + 2 Reduced [2Fe-2S] ferredoxin + Oxygen + 2 H+ <=> 3,4-Dihydroxy-5-polyprenylbenzoate + 2 Oxidized [2Fe-2S] ferredoxin + H2O (R08770, EC 1.14.15.45). Catalysed by 4-hydroxy-3-polyprenylbenzoate 5-hydroxylase / 2-methoxy-6-polyprenylphenol 4-hydroxylase: coq6 (133413091).
3. 3,4-Dihydroxy-5-polyprenylbenzoate => 3-Methoxy-4-hydroxy-5-polyprenylbenzoate. 3,4-Dihydroxy-5-polyprenylbenzoate + S-Adenosyl-L-methionine <=> 3-Methoxy-4-hydroxy-5-polyprenylbenzoate + S-Adenosyl-L-homocysteine (R08771, EC 2.1.1.114). Catalysed by polyprenyldihydroxybenzoate methyltransferase / 3-demethylubiquinol 3-O-methyltransferase: coq3 (133401172).
4. 3-Methoxy-4-hydroxy-5-polyprenylbenzoate => 2-Polyprenyl-6-methoxyphenol. 3-Methoxy-4-hydroxy-5-polyprenylbenzoate <=> 2-Polyprenyl-6-methoxyphenol + CO2 (R08772, EC 4.1.1.130). Catalysed by 4-hydroxy-3-methoxy-5-polyprenylbenzoate decarboxylase: coq4 (133413581).
5. 2-Polyprenyl-6-methoxyphenol => 2-Methoxy-6-all-trans-polyprenyl-1,4-benzoquinol. 2-Polyprenyl-6-methoxyphenol + 2 Reduced [2Fe-2S] ferredoxin + Oxygen + 2 H+ <=> 2-Methoxy-6-all-trans-polyprenyl-1,4-benzoquinol + 2 Oxidized [2Fe-2S] ferredoxin + H2O (R13426, EC 1.14.15.46). Catalysed by 4-hydroxy-3-polyprenylbenzoate 5-hydroxylase / 2-methoxy-6-polyprenylphenol 4-hydroxylase: coq6.
6. 2-Methoxy-6-all-trans-polyprenyl-1,4-benzoquinol => 5-Methoxy-2-methyl-3-(all-trans-polyprenyl)benzene-1,4-diol. S-Adenosyl-L-methionine + 2-Methoxy-6-all-trans-polyprenyl-1,4-benzoquinol <=> S-Adenosyl-L-homocysteine + 5-Methoxy-2-methyl-3-(all-trans-polyprenyl)benzene-1,4-diol (R09737, EC 2.1.1.201). Catalysed by 2-methoxy-6-polyprenyl-1,4-benzoquinol methylase: coq5 (133400197).
7. 5-Methoxy-2-methyl-3-(all-trans-polyprenyl)benzene-1,4-diol <=> 2-Polyprenyl-3-methyl-6-methoxy-1,4-benzoquinone. Reaction R13456. No gene is listed for this step.
8. 2-Polyprenyl-3-methyl-6-methoxy-1,4-benzoquinone => 2-Polyprenyl-3-methyl-5-hydroxy-6-methoxy-1,4-benzoquinone. 2-Polyprenyl-3-methyl-6-methoxy-1,4-benzoquinone + NADH + Oxygen <=> 2-Polyprenyl-3-methyl-5-hydroxy-6-methoxy-1,4-benzoquinone + NAD+ + H2O (R13408, EC 1.14.13.253). Catalysed by 3-demethoxyubiquinone 3-hydroxylase (NADH): coq7 (133404196).
9. 2-Polyprenyl-3-methyl-5-hydroxy-6-methoxy-1,4-benzoquinone <=> Ubiquinone. 2-Polyprenyl-3-methyl-5-hydroxy-6-methoxy-1,4-benzoquinone + S-Adenosyl-L-methionine <=> Ubiquinone + S-Adenosyl-L-homocysteine (R08781, EC 2.1.1.64). Catalysed by polyprenyldihydroxybenzoate methyltransferase / 3-demethylubiquinol 3-O-methyltransferase: coq3.

## Further reactions
- 5-Methoxy-2-methyl-3-(all-trans-polyprenyl)benzene-1,4-diol => 3-Demethylubiquinol. 5-Methoxy-2-methyl-3-(all-trans-polyprenyl)benzene-1,4-diol + Reduced acceptor + Oxygen <=> 3-Demethylubiquinol + Acceptor + H2O (R12067, EC 1.14.99.60). Catalysed by 3-demethoxyubiquinol 3-hydroxylase: coq7.
- Phylloquinol => Vitamin K1 epoxide. Gla protein + Vitamin K1 epoxide + H2O <=> Gla protein precursor + Phylloquinol + CO2 + Oxygen (R05144, EC 4.1.1.90). Catalysed by vitamin K-dependent gamma-carboxylase: ggcx (133413348).
- Vitamin K1 epoxide => Phylloquinone. Phylloquinone + Oxidized dithiothreitol + H2O <=> Vitamin K1 epoxide + Dithiothreitol (R03511, EC 1.17.4.4). Catalysed by vitamin-K-epoxide reductase (warfarin-sensitive): vkorc1l1 (133416473), vkorc1 (133418010).
- Phylloquinone => Phylloquinol. Phylloquinone + NADH + H+ <=> Phylloquinol + NAD+ (R03816, EC 1.6.5.2). Catalysed by NAD(P)H dehydrogenase (quinone): 133397497, 133410634, 133410635, 133410636, 133410637, 133410639, 133410640, 133410641, 133410642, 133410643, 133410644, 133410645, 133410646, 133410751, 133410759, 133410760, nqo1 (133414980).
- Links 2-Polyprenyl-3-methyl-6-methoxy-1,4-benzoquinone and 2-Polyprenyl-3-methyl-5-hydroxy-6-methoxy-1,4-benzoquinone. 2-Polyprenyl-3-methyl-6-methoxy-1,4-benzoquinone + Reduced acceptor + Oxygen <=> 2-Polyprenyl-3-methyl-5-hydroxy-6-methoxy-1,4-benzoquinone + Acceptor + H2O (R08775, EC 1.14.13.-). Catalysed by 3-demethoxyubiquinol 3-hydroxylase: coq7.
- Menaquinol => 2,3-Epoxymenaquinone. 2,3-Epoxymenaquinone + Gla protein + H2O <=> Menaquinol + Gla protein precursor + CO2 + Oxygen (R09991, EC 4.1.1.90). Catalysed by vitamin K-dependent gamma-carboxylase: ggcx.
- 2,3-Epoxymenaquinone => Menaquinone. 2,3-Epoxymenaquinone + Dithiothreitol <=> Menaquinone + Oxidized dithiothreitol + H2O (R09992, EC 1.17.4.4). Catalysed by vitamin-K-epoxide reductase (warfarin-sensitive): vkorc1l1, vkorc1.
- Menaquinone => Menaquinol. Menaquinone + H+ + NADH <=> Menaquinol + NAD+ (R02964, EC 1.6.5.2). Catalysed by NAD(P)H dehydrogenase (quinone): 133397497, 133410634, 133410635, 133410636, 133410637, 133410639, 133410640, 133410641, 133410642, 133410643, 133410644, 133410645, 133410646, 133410751, 133410759, 133410760, nqo1.
- L-Tyrosine => 3-(4-Hydroxyphenyl)pyruvate. L-Tyrosine + 2-Oxoglutarate <=> 3-(4-Hydroxyphenyl)pyruvate + L-Glutamate (R00734, EC 2.6.1.5). Catalysed by tyrosine aminotransferase: tat (133402626).
- 3-(4-Hydroxyphenyl)pyruvate => Homogentisate. 3-(4-Hydroxyphenyl)pyruvate + Oxygen <=> Homogentisate + CO2 (R02521, EC 1.13.11.27). Catalysed by 4-hydroxyphenylpyruvate dioxygenase: hpdb (133399684), hpda (133416083).
- 2-Hexaprenyl-3-methyl-5-hydroxy-6-methoxy-1,4-benzoquinone => Ubiquinone. 2-Hexaprenyl-3-methyl-5-hydroxy-6-methoxy-1,4-benzoquinone + S-Adenosyl-L-methionine <=> Ubiquinone-6 + S-Adenosyl-L-homocysteine (R02175, EC 2.1.1.64). Catalysed by polyprenyldihydroxybenzoate methyltransferase / 3-demethylubiquinol 3-O-methyltransferase: coq3.
- S-Adenosyl-L-methionine + 3-Demethylubiquinone-9 <=> S-Adenosyl-L-homocysteine + Ubiquinone-9 (R07235, EC 2.1.1.64). Catalysed by polyprenyldihydroxybenzoate methyltransferase / 3-demethylubiquinol 3-O-methyltransferase: coq3.
- 2-Polyprenyl-6-methoxyphenol + Oxygen <=> 2-Polyprenyl-6-methoxy-1,4-benzoquinone + H2O (R08773, EC 1.14.13.-). Catalysed by 4-hydroxy-3-polyprenylbenzoate 5-hydroxylase / 2-methoxy-6-polyprenylphenol 4-hydroxylase: coq6.
- 2-Polyprenyl-6-methoxy-1,4-benzoquinone + S-Adenosyl-L-methionine <=> 2-Polyprenyl-3-methyl-6-methoxy-1,4-benzoquinone + S-Adenosyl-L-homocysteine (R08774). Catalysed by 2-methoxy-6-polyprenyl-1,4-benzoquinol methylase: coq5.

## Modules complete in this genome
- Ubiquinone biosynthesis, eukaryotes, 4-hydroxybenzoate + polyprenyl-PP => ubiquinone (M00128)
